EMBL GEMs Corynebacterium camporealensis DSM 44610: Citric Acid Cycle
Organism: Corynebacterium camporealensis DSM 44610
9 reactions and 9 genes.
The model file names no subsystems; reactions are grouped by the subsystem or pathway that their identifiers have in BiGG, VMH, KEGG or MetaCyc, so a group may be only a fragment of its pathway.

1. Oxoglutarate dehydrogenase (dihydrolipoamide S-succinyltransferase) (AKGDb), EC 2.3.1.61
   CoA + S Succinyldihydrolipoamide => Succinyl-CoA + Dihydrolipoamide  (cytosol)
   Genes: WP_052097715.1

2. Fumarase (FUM), EC 4.2.1.2
   Fumarate + H2O <=> L-Malate  (cytosol)
   Genes: WP_046453301.1

3. Malate dehydrogenase (MDH), EC 1.1.1.37
   L-Malate + NAD+ <=> H+ + NADH + Oxaloacetate  (cytosol)
   Genes: WP_035105869.1

4. Citrate synthase (CS), EC 2.3.3.3
   Acetyl-CoA + H2O + Oxaloacetate => Citrate + CoA + H+  (cytosol)
   Genes: WP_035106697.1 or WP_035107084.1

5. Aconitase (ACONT), EC 4.2.1.3
   Citrate <=> Isocitrate  (cytosol)
   Genes: WP_046453388.1

6. Isocitrate dehydrogenase (NADP) (ICDHyr), EC 1.1.1.42
   Isocitrate + NADP+ <=> 2-Oxoglutarate + CO2 + NADPH  (cytosol)
   Genes: WP_046453211.1

7. 2 oxoglutarate decarboxylase (OXGDC), EC 4.1.1.71
   2-Oxoglutarate + H+ => CO2 + Succinic semialdehyde  (cytosol)
   Genes: WP_046453316.1

8. Malate dehydrogenase (ubiquinone 8 as acceptor) (MDH2)
   L-Malate + Ubiquinone-8 => Oxaloacetate + Ubiquinol-8  (cytosol)
   Genes: WP_035105023.1

9. Malate dehydrogenase (menaquinone 8 as acceptor) (MDH3)
   L-Malate + Menaquinone 8 => Menaquinol 8 + Oxaloacetate  (cytosol)
   Genes: WP_035105023.1

Genes: WP_046453388.1, WP_052097715.1, WP_035106697.1, WP_035107084.1, WP_046453301.1, WP_046453211.1, WP_035105869.1, WP_035105023.1, WP_046453316.1